Organism: Lonicera japonica
Source: MapMan bin assignment (PLAZA 5.0)

Genes assigned to this bin (3):
- Lj2A553T24
- Lj4A715G32
- Lj4A107T51

MapMan bin: Carbohydrate metabolism > plastidial glycolysis > phosphoglycerate mutase
Identifier: 3.12.6
Parent bin: Carbohydrate metabolism > plastidial glycolysis
